EMBL GEMs Leifsonia aquatica ATCC 14665: Threonine and Lysine Metabolism
Organism: Leifsonia aquatica ATCC 14665
13 reactions and 20 genes.
The model file names no subsystems; reactions are grouped by the subsystem or pathway that their identifiers have in BiGG, VMH, KEGG or MetaCyc, so a group may be only a fragment of its pathway.

reaction | equation | compartment | EC | gene rule | PMID
Aspartate kinase | L-Aspartate + ATP ⇌ 4-Phospho-L-aspartate + ADP | cytosol | 2.7.2.4 | WP_039921333.1 | -
Aspartate-semialdehyde dehydrogenase | L-Aspartate 4-semialdehyde + NADP+ + Phosphate ⇌ 4-Phospho-L-aspartate + H+ + NADPH | cytosol | 1.2.1.11 | WP_021759098.1 | -
L-allo-threonine dehydrogenase | L-Allo-threonine + NADP+ ⇌ L-2-Amino-3-oxobutanoate + H+ + NADPH | cytosol | 1.1.1.381 | WP_021764012.1 or WP_039923249.1 | -
Homoserine dehydrogenase (NADPH) | L-Homoserine + NADP+ ⇌ L-Aspartate 4-semialdehyde + H+ + NADPH | cytosol | 1.1.1.3 | WP_021763362.1 | -
Dihydrodipicolinate synthase | L-Aspartate 4-semialdehyde + Pyruvate → 2,3-Dihydrodipicolinate + H+ + 2 H2O | cytosol | - | WP_021755060.1 or WP_021765099.1 | -
Dihydrodipicolinate reductase (NADPH) | 2,3-Dihydrodipicolinate + H+ + NADPH → NADP+ + 2,3,4,5-Tetrahydrodipicolinate | cytosol | 1.3.1.26 | - | -
Tetrahydrodipicolinate succinylase | H2O + Succinyl-CoA + 2,3,4,5-Tetrahydrodipicolinate → CoA + N-Succinyl-2-L-amino-6-oxoheptanedioate | cytosol | 2.3.1.117 | WP_021758034.1 or WP_021764144.1 | -
Succinyldiaminopimelate transaminase | 2-Oxoglutarate + N-Succinyl-LL-2,6-diaminoheptanedioate ⇌ L-Glutamate + N-Succinyl-2-L-amino-6-oxoheptanedioate | cytosol | 2.6.1.17 | WP_021762462.1 or WP_021762685.1 | -
Homoserine kinase | ATP + L-Homoserine → ADP + H+ + O-Phospho-L-homoserine | cytosol | 2.7.1.39 | WP_021763360.1 | -
Threonine synthase | H2O + O-Phospho-L-homoserine → Phosphate + L-Threonine | cytosol | 4.2.3.1 | WP_021760985.1 or WP_021763361.1 | -
Succinyl-diaminopimelate desuccinylase | H2O + N-Succinyl-LL-2,6-diaminoheptanedioate → LL-2,6-Diaminoheptanedioate + Succinate | cytosol | 3.5.1.18 | WP_021757616.1 or WP_021764145.1 or WP_051337022.1 | -
Diaminopimelate epimerase | LL-2,6-Diaminoheptanedioate ⇌ Meso-2,6-Diaminoheptanedioate | cytosol | 5.1.1.7 | WP_021763923.1 | -
Diaminopimelate decarboxylase | Meso-2,6-Diaminoheptanedioate + H+ → CO2 + L-Lysine | cytosol | 4.1.1.20 | WP_021763363.1 or WP_021763429.1 | -

Genes: WP_021759098.1, WP_039921333.1, WP_021764012.1, WP_039923249.1, WP_021763363.1, WP_021763429.1, WP_021763923.1, WP_021755060.1, WP_021765099.1, WP_021763362.1, WP_021763360.1, WP_021757616.1, WP_021764145.1, WP_051337022.1, WP_021762462.1, WP_021762685.1, WP_021758034.1, WP_021764144.1, WP_021760985.1, WP_021763361.1